Isoleucine, leucine, valine biosynthesis in Azoarcus KH32C

Genome GCF_000349945.1 (Betaproteobacteria); 11 of 11 orthologous groups present.

- IlvA, Threonine deaminase (COG1171; EC 4.3.1.19): AZKH_RS12595 (WP_015436161.1, 323 aa), AZKH_RS21465 (WP_015437906.1, 506 aa), AZKH_RS21950 (WP_015438005.1, 412 aa)
- IlvB, Acetolactate synthase large subunit (COG0028; EC 2.2.1.6): AZKH_RS07075 (WP_015435067.1, 616 aa), AZKH_RS09625 (WP_015435572.1, 564 aa), AZKH_RS15440 (WP_015436724.1, 555 aa), AZKH_RS15610 (WP_015436752.1, 603 aa), AZKH_RS17160 (WP_015437058.1, 569 aa), AZKH_RS24265 (WP_041658080.1, 573 aa), AZKH_RS25515 (WP_015452198.1, 586 aa)
- IlvH, Acetolactate synthase small subunit (COG0440; EC 2.2.1.6): AZKH_RS15435 (WP_015436723.1, 104 aa), AZKH_RS17165 (WP_015437059.1, 163 aa)
- IlvC, Ketol-acid reductoisomerase (COG0059; EC 1.1.1.86): AZKH_RS17170 (WP_015437060.1, 338 aa)
- IlvD, Dihydroxyacid dehydratase (COG0129; EC 4.2.1.9): AZKH_RS12525 (WP_015436147.1, 585 aa), AZKH_RS13435 (WP_015436327.1, 619 aa), AZKH_RS19225 (WP_015437464.1, 616 aa)
- LeuA, Isopropylmalate synthase (COG0119; EC 2.3.3.13): AZKH_RS02550 (WP_015434169.1, 307 aa), AZKH_RS03815 (WP_015434420.1, 378 aa), AZKH_RS16745 (WP_015436977.1, 565 aa), AZKH_RS17215 (WP_015437069.1, 511 aa)
- LeuC, 3-isopropylmalate dehydratase large subunit (COG0065; EC 4.2.1.33): AZKH_RS12660 (WP_015436175.1, 467 aa), AZKH_RS15415 (WP_015436719.1, 469 aa)
- LeuD, 3-isopropylmalate dehydratase small subunit (COG0066; EC 4.2.1.33): AZKH_RS12655 (WP_015436174.1, 215 aa), AZKH_RS15410 (WP_015436718.1, 212 aa)
- IlvE, Branched-chain amino acid aminotransferase (COG0115; EC 2.6.1.42): AZKH_RS00695 (WP_015433794.1, 285 aa), AZKH_RS05095 (WP_015434674.1, 306 aa), AZKH_RS11980 (WP_015436034.1, 594 aa)
- AspB, Alanine aminotransferase (COG0436; EC 2.6.1.2): AZKH_RS03115 (WP_015434285.1, 386 aa), AZKH_RS13865 (WP_015436414.1, 397 aa), AZKH_RS14625 (WP_015436561.1, 433 aa), AZKH_RS19470 (WP_041657609.1, 385 aa)
- TyrB, Aromatic amino acid transferase (COG1448; EC 2.6.1.57): AZKH_RS02165 (WP_015434092.1, 398 aa), AZKH_RS14160 (WP_015436469.1, 402 aa)
